Transport, Outer Membrane Porin in Marinospirillum celere DSM 18438
Subsystem of EMBL GEMs Marinospirillum celere DSM 18438, a genome-scale metabolic model of Marinospirillum celere DSM 18438. It holds 140 reactions and 3 genes.
The model file names no subsystems; reactions are grouped by the subsystem or pathway that their identifiers have in BiGG, VMH, KEGG or MetaCyc, so a group may be only a fragment of its pathway.

reaction | equation | compartment | EC | gene rule | PMID
3HPPtex: 3-hydroxypropionate transport via diffusion (extracellular to periplasm) | 3-Hydroxypropanoate [extracellular space] ⇌ 3-Hydroxypropanoate [periplasm] | several | - | WP_091961622.1 | -
3PEPTtex: LalaDgluMdap (tripeptide) transport via diffusion (extracellular to periplasm) | L-alanine-D-glutamate-meso-2,6-diaminoheptanedioate [extracellular space] ⇌ L-alanine-D-glutamate-meso-2,6-diaminoheptanedioate [periplasm] | several | - | WP_091961622.1 | -
4PEPTtex: LalaDgluMdapDala (pentapeptide) transport via diffusion (extracellular to periplasm) | L-alanine-D-glutamate-meso-2,6-diaminoheptanedioate-D-alanine [extracellular space] ⇌ L-alanine-D-glutamate-meso-2,6-diaminoheptanedioate-D-alanine [periplasm] | several | - | WP_091961622.1 | -
ABUTtex: 4-aminobutyrate transport via diffusion (extracellular to periplasm) | 4-Aminobutanoate [extracellular space] ⇌ 4-Aminobutanoate [periplasm] | several | - | WP_091961622.1 | -
ACACtex: Acetoacetate transport via diffusion (extracellular to periplasm) | Acetoacetate [extracellular space] ⇌ Acetoacetate [periplasm] | several | - | WP_091961622.1 | -
ACALDtex: Acetaldehyde transport via diffusion (extracellular to periplasm) | Acetaldehyde [extracellular space] ⇌ Acetaldehyde [periplasm] | several | - | WP_091961622.1 | -
ACSERtex: O-Acetyl-L-serine transport via diffusion (extracellular to periplasm) | O-Acetyl-L-serine [extracellular space] ⇌ O-Acetyl-L-serine [periplasm] | several | - | WP_091961622.1 | -
ACtex: Acetate transport via diffusion (extracellular to periplasm) | Acetate [extracellular space] ⇌ Acetate [periplasm] | several | - | WP_091958745.1 or WP_091961622.1 | -
ADEtex: Adenine transport via diffusion (extracellular to periplasm) | Adenine [extracellular space] ⇌ Adenine [periplasm] | several | - | WP_091961622.1 | -
AGMtex: Agmatine transport via diffusion (extracellular to periplasm) | Agmatine [extracellular space] ⇌ Agmatine [periplasm] | several | - | WP_091961622.1 | -
ALAALAtex: D-alanyl-D-alanine (DalaDala) transport via diffusion (extracellular to periplasm) | D-Alanyl-D-alanine [extracellular space] ⇌ D-Alanyl-D-alanine [periplasm] | several | - | WP_091961622.1 | -
ALAtex: L-alanine transport via diffusion (extracellular to periplasm) | L-Alanine [extracellular space] ⇌ L-Alanine [periplasm] | several | - | WP_091961622.1 | -
ALLTNtex: Allantoin transport via diffusion (extracellular to periplasm) | Allantoin [extracellular space] ⇌ Allantoin [periplasm] | several | - | WP_091961622.1 | -
ANHGMtex: GlcNAc-anhMurNAc transport via diffusion (extracellular to periplasm) | N-Acetyl-D-glucosamine(anhydrous)N-Acetylmuramic acid [extracellular space] ⇌ N-Acetyl-D-glucosamine(anhydrous)N-Acetylmuramic acid [periplasm] | several | - | WP_091961622.1 | -
ARBtex: L-arabinose transport via diffusion (extracellular to periplasm) | L-Arabinose [extracellular space] ⇌ L-Arabinose [periplasm] | several | - | WP_091961622.1 | -
ARGtex: L-arginine transport via diffusion (extracellular to periplasm) | L-Arginine [extracellular space] ⇌ L-Arginine [periplasm] | several | - | WP_091961622.1 | -
ASNtex: L-asparagine transport via diffusion (extracellular to periplasm) | L-Asparagine [extracellular space] ⇌ L-Asparagine [periplasm] | several | - | WP_091961622.1 | -
ASO3tex: Arsenite transport via diffusion (extracellular to periplasm) | Arsenite [extracellular space] ⇌ Arsenite [periplasm] | several | - | WP_091961622.1 | -
ASPtex: L-aspartate transport via diffusion (extracellular to periplasm) | L-Aspartate [extracellular space] ⇌ L-Aspartate [periplasm] | several | - | WP_091961622.1 | -
BUTtex: Butyrate transport via diffusion (extracellular to periplasm) | Butyrate (n-C4:0) [extracellular space] ⇌ Butyrate (n-C4:0) [periplasm] | several | - | WP_091958745.1 or WP_091961622.1 | -
CA2tex: Calcium (Ca+2) transport via diffusion (extracellular to periplasm) | Calcium [extracellular space] ⇌ Calcium [periplasm] | several | 3.6.3.8 | WP_091958745.1 or WP_091961622.1 | -
CD2tex: Cadmium (Cd+2) transport via diffusion (extracellular to periplasm) | Cadmium [extracellular space] ⇌ Cadmium [periplasm] | several | - | WP_091958745.1 or WP_091961622.1 | -
CGLYtex: L-Cysteinylglycine transport via diffusion (extracellular to periplasm) | Cys-Gly [extracellular space] ⇌ Cys-Gly [periplasm] | several | - | WP_091961622.1 | -
CHLtex: Choline transport via diffusion (extracellular to periplasm) | Choline [extracellular space] ⇌ Choline [periplasm] | several | - | WP_091961622.1 | -
CHTBStex: Chitobiose transport via diffusion (extracellular to periplasm) | N,N'-diacetylchitobiose [extracellular space] ⇌ N,N'-diacetylchitobiose [periplasm] | several | - | WP_091961622.1 | -
CLtex: Chloride (Cl-1) transport via diffusion (extracellular to periplasm) | Chloride [extracellular space] ⇌ Chloride [periplasm] | several | - | WP_091958745.1 or WP_091961622.1 | -
CMtex: Chloramphenicol transport via diffusion (extracellular to periplasm) | Chloramphenicol [extracellular space] ⇌ Chloramphenicol [periplasm] | several | - | WP_091961622.1 | -
CO2tex: CO2 transport via diffusion (extracellular to periplasm) | CO2 [extracellular space] ⇌ CO2 [periplasm] | several | - | WP_091958745.1 or WP_091961622.1 | -
COBALT2tex: Cobalt (Co+2) transport via diffusion (extracellular to periplasm) | Co2+ [extracellular space] ⇌ Co2+ [periplasm] | several | - | WP_091958745.1 or WP_091961622.1 | -
CU2tex: Copper (Cu+2) transport via diffusion (extracellular to periplasm) | Cu2+ [extracellular space] ⇌ Cu2+ [periplasm] | several | - | WP_091958745.1 or WP_091961622.1 | -
CUtex: Copper (Cu+1) transport via diffusion (extracellular to periplasm) | Cu+ [extracellular space] ⇌ Cu+ [periplasm] | several | - | WP_091958745.1 or WP_091961622.1 | -
CYStex: L-cysteine transport via diffusion (extracellular to periplasm) | L-Cysteine [extracellular space] ⇌ L-Cysteine [periplasm] | several | - | WP_091961622.1 | -
CYTDtex: Cytidine transport via diffusion (extracellular to periplasm) | Cytidine [extracellular space] ⇌ Cytidine [periplasm] | several | - | WP_091961622.1 | -
DALAtex: D-Alanine transport via diffusion (extracellular to periplasm) | D-Alanine [extracellular space] ⇌ D-Alanine [periplasm] | several | - | WP_091961622.1 | -
DAPtex: 1,5-Diaminopentane transport via diffusion (extracellular to periplasm) | 1,5-Diaminopentane [extracellular space] ⇌ 1,5-Diaminopentane [periplasm] | several | - | WP_091961622.1 | -
DARBtex: D-arabinose transport via diffusion (extracellular to periplasm) | D Arabinose [extracellular space] ⇌ D Arabinose [periplasm] | several | - | WP_091961622.1 | -
DCAtex: Decanoate transport via diffusion (extracellular to periplasm) | Decanoate (n-C10:0) [extracellular space] ⇌ Decanoate (n-C10:0) [periplasm] | several | - | WP_091961622.1 | -
DDGLCNtex: 2-dehydro-3-deoxy-D-gluconate transport via diffusion (extracellular to periplasm) | 2-Dehydro-3-deoxy-D-gluconate [extracellular space] ⇌ 2-Dehydro-3-deoxy-D-gluconate [periplasm] | several | - | WP_091961622.1 | -
DMSOtex: Dimethyl sulfoxide transport via diffusion (extracellular to periplasm) | Dimethyl sulfoxide [extracellular space] ⇌ Dimethyl sulfoxide [periplasm] | several | - | WP_091961622.1 | -
DMStex: Dimethyl sulfide transport via diffusion (extracellular to periplasm) | Dimethyl sulfide [extracellular space] ⇌ Dimethyl sulfide [periplasm] | several | - | WP_091961622.1 | -
DOXRBCNtex: Doxorubicin transport via diffusion (extracellular to periplasm) | Doxorubicin [extracellular space] ⇌ Doxorubicin [periplasm] | several | - | WP_091961622.1 | -
DSERtex: D-serine transport via diffusion (extracellular to periplasm) | D-Serine [extracellular space] ⇌ D-Serine [periplasm] | several | - | WP_091961622.1 | -
ETOHtex: Ethanol transport via diffusion (extracellular to periplasm) | Ethanol [extracellular space] ⇌ Ethanol [periplasm] | several | - | WP_091958745.1 or WP_091961622.1 | -
FALDtex: Formaldehyde transport via diffusion (extracellular to periplasm) | Formaldehyde [extracellular space] ⇌ Formaldehyde [periplasm] | several | - | WP_091961622.1 | -
FE2tex: Iron (II) transport via diffusion (extracellular to periplasm) | Fe2+ [extracellular space] ⇌ Fe2+ [periplasm] | several | - | WP_091958745.1 or WP_091961622.1 | -
FE3tex: Iron (III) transport via diffusion (extracellular to periplasm) | Fe3+ [extracellular space] ⇌ Fe3+ [periplasm] | several | - | WP_091958745.1 or WP_091961622.1 | -
FORtex: Formate transport via diffusion (extracellular to periplasm) | Formate [extracellular space] ⇌ Formate [periplasm] | several | - | WP_091958745.1 or WP_091961622.1 | -
FUMtex: Fumarate transport via diffusion (extracellular to periplasm) | Fumarate [extracellular space] ⇌ Fumarate [periplasm] | several | - | WP_091961622.1 | -
FUSAtex: Fusidic acid transport via diffusion (extracellular to periplasm) | Fusidic acid [extracellular space] ⇌ Fusidic acid [periplasm] | several | - | WP_091961622.1 | -
G3PCtex: Glycero-3-phosphocholine transport via diffusion (extracellular to periplasm) | Sn-Glycero-3-phosphocholine [extracellular space] ⇌ Sn-Glycero-3-phosphocholine [periplasm] | several | - | WP_091961622.1 | -
G3PEtex: Glycero-3-phosphoethanolamine transport via diffusion (extracellular to periplasm) | Sn-Glycero-3-phosphoethanolamine [extracellular space] ⇌ Sn-Glycero-3-phosphoethanolamine [periplasm] | several | - | WP_091961622.1 | -
G3PGtex: Glycerophoglycerol transport via diffusion (extracellular to periplasm) | Glycerophosphoglycerol [extracellular space] ⇌ Glycerophosphoglycerol [periplasm] | several | - | WP_091961622.1 | -
G3PItex: Glycero-3-phospho-1-inositol transport via diffusion (extracellular to periplasm) | Sn-Glycero-3-phospho-1-inositol [extracellular space] ⇌ Sn-Glycero-3-phospho-1-inositol [periplasm] | several | - | WP_091961622.1 | -
G3PStex: Glycerophosphserine transport via diffusion (extracellular to periplasm) | Glycerophosphoserine [extracellular space] ⇌ Glycerophosphoserine [periplasm] | several | - | WP_091961622.1 | -
GLCNtex: D-gluconate transport via diffusion (extracellular to periplasm) | D-Gluconate [extracellular space] ⇌ D-Gluconate [periplasm] | several | - | WP_091961622.1 | -
GLCtex: Glucose transport via diffusion (extracellular to periplasm) | D-Glucose [extracellular space] ⇌ D-Glucose [periplasm] | several | - | WP_091961622.1 | -
GLCURtex: D-glucuronat transport via diffusion (extracellular to periplasm) | D-Glucuronate [extracellular space] ⇌ D-Glucuronate [periplasm] | several | - | WP_091958745.1 or WP_091961622.1 | -
GLNtex: L-glutamine transport via diffusion (extracellular to periplasm) | L-Glutamine [extracellular space] ⇌ L-Glutamine [periplasm] | several | - | WP_091961622.1 | -
GLUtex: L-glutamate transport via diffusion (extracellular to periplasm) | L-Glutamate [extracellular space] ⇌ L-Glutamate [periplasm] | several | - | WP_091961622.1 | -
GLYBtex: Glycine betaine transport via diffusion (extracellular to periplasm) | Glycine betaine [extracellular space] ⇌ Glycine betaine [periplasm] | several | - | WP_091961622.1 | -
GLYC2Ptex: Glycerol-2-phosphate transport via diffusion (extracellular to periplasm) | Glycerol 2-phosphate [extracellular space] ⇌ Glycerol 2-phosphate [periplasm] | several | - | WP_091961622.1 | -
GLYC3Ptex: Glycerol-3-phosphate transport via diffusion (extracellular to periplasm) | Glycerol 3-phosphate [extracellular space] ⇌ Glycerol 3-phosphate [periplasm] | several | - | WP_091961622.1 | -
GLYCLTtex: Glycolate transport via diffusion (extracellular to periplasm) | Glycolate [extracellular space] ⇌ Glycolate [periplasm] | several | - | WP_091961622.1 | -
GLYCtex: Glycerol transport via diffusion (extracellular to periplasm) | Glycerol [extracellular space] ⇌ Glycerol [periplasm] | several | - | WP_091958745.1 or WP_091961622.1 | -
GLYtex: Glycine transport via diffusion (extracellular to periplasm) | Glycine [extracellular space] ⇌ Glycine [periplasm] | several | - | WP_091961622.1 | -
GTHRDtex: Glutathione transport via diffusion (extracellular to periplasm) | Reduced glutathione [extracellular space] ⇌ Reduced glutathione [periplasm] | several | - | WP_091961622.1 | -
H2O2tex: Hydrogen peroxide transport via diffusion (external) | Hydrogen peroxide [extracellular space] ⇌ Hydrogen peroxide [periplasm] | several | - | WP_091961622.1 | -
H2Otex: H2O transport via diffusion (extracellular to periplasm) | H2O [extracellular space] ⇌ H2O [periplasm] | several | - | WP_091958745.1 or WP_091959925.1 or WP_091961622.1 (can also be spontaneous) | -
H2Stex: H2s transport via diffusion (extracellular to periplasm) | Hydrogen sulfide [extracellular space] ⇌ Hydrogen sulfide [periplasm] | several | - | WP_091961622.1 | -
H2tex: Hydrogen transport via diffusion (extracellular to periplasm) | H2 [extracellular space] ⇌ H2 [periplasm] | several | - | WP_091958745.1 or WP_091961622.1 | -
HCINNMtex: 3-hydroxycinnamic acid transport via diffusion (extracellular to periplasm) | 3-hydroxycinnamic acid [extracellular space] ⇌ 3-hydroxycinnamic acid [periplasm] | several | - | WP_091961622.1 | -
HIStex: L-histidine transport via diffusion (extracellular to periplasm) | L-Histidine [extracellular space] ⇌ L-Histidine [periplasm] | several | - | WP_091961622.1 | -
HOMtex: L-homoserine transport via diffusion (extracellular to periplasm) | L-Homoserine [extracellular space] ⇌ L-Homoserine [periplasm] | several | - | WP_091961622.1 | -
HPPPNtex: 3-(3-hydroxyphenyl)propionate transport via diffusion (extracellular to periplasm) | 3-(3-hydroxy-phenyl)propionate [extracellular space] ⇌ 3-(3-hydroxy-phenyl)propionate [periplasm] | several | - | WP_091961622.1 | -
Htex: Proton transport via diffusion (extracellular to periplasm) | H+ [extracellular space] ⇌ H+ [periplasm] | several | - | WP_091958745.1 or WP_091961622.1 | -
HXAtex: Hexanoate transport via diffusion (extracellular to periplasm) | Hexanoate (n-C6:0) [extracellular space] ⇌ Hexanoate (n-C6:0) [periplasm] | several | - | WP_091961622.1 | -
HYXNtex: Hypoxanthine transport via diffusion (extracellular to periplasm) | Hypoxanthine [extracellular space] ⇌ Hypoxanthine [periplasm] | several | - | WP_091958745.1 or WP_091961622.1 | -
ILEtex: L-isoleucine transport via diffusion (extracellular to periplasm) | L-Isoleucine [extracellular space] ⇌ L-Isoleucine [periplasm] | several | - | WP_091958745.1 or WP_091961622.1 | -
INDOLEtex: Indole transport via diffusion (extracellular to periplasm) | Indole [extracellular space] ⇌ Indole [periplasm] | several | - | WP_091961622.1 | -
INSTtex: Inositol transport via diffusion (extracellular to periplasm) | Myo-Inositol [extracellular space] ⇌ Myo-Inositol [periplasm] | several | - | WP_091961622.1 | -
Ktex: Potassium transport via diffusion (extracellular to periplasm) | Potassium [extracellular space] ⇌ Potassium [periplasm] | several | - | WP_091958745.1 or WP_091961622.1 | -
LCTStex: Lactose transport via diffusion (extracellular to periplasm) | Lactose [extracellular space] ⇌ Lactose [periplasm] | several | - | WP_091961622.1 | -
LEUtex: L-leucine transport via diffusion (extracellular to periplasm) | L-Leucine [extracellular space] ⇌ L-Leucine [periplasm] | several | - | WP_091958745.1 or WP_091961622.1 | -
L_LACtex: L-lactate transport via diffusion (extracellular to periplasm) | L-Lactate [extracellular space] ⇌ L-Lactate [periplasm] | several | - | WP_091961622.1 | -
LYStex: L-lysine transport via diffusion (extracellular to periplasm) | L-Lysine [extracellular space] ⇌ L-Lysine [periplasm] | several | - | WP_091958745.1 or WP_091961622.1 | -
MALDtex: D-Malate transport via diffusion (extracellular to periplasm) | D-Malate [extracellular space] ⇌ D-Malate [periplasm] | several | - | WP_091961622.1 | -
MALtex: Malate transport via diffusion (extracellular to periplasm) | L-Malate [extracellular space] ⇌ L-Malate [periplasm] | several | - | WP_091961622.1 | -
MEOHtex: Methanol transport via diffusion (extracellular to periplasm) | Methanol [extracellular space] ⇌ Methanol [periplasm] | several | - | WP_091958745.1 or WP_091961622.1 | -
METtex: L-methionine transport via diffusion (extracellular to periplasm) | L-Methionine [extracellular space] ⇌ L-Methionine [periplasm] | several | - | WP_091961622.1 | -
MG2tex: Magnesium (Mg+2) transport via diffusion (extracellular to periplasm) | Magnesium [extracellular space] ⇌ Magnesium [periplasm] | several | - | WP_091958745.1 or WP_091961622.1 | -
MINCYCtex: Minocycline transport via diffusion (extracellular to periplasm) | Minocycline [extracellular space] ⇌ Minocycline [periplasm] | several | - | WP_091961622.1 | -
MNtex: Manganese (Mn+2) transport via diffusion (extracellular to periplasm) | Mn2+ [extracellular space] ⇌ Mn2+ [periplasm] | several | - | WP_091958745.1 or WP_091961622.1 | -
MOBDtex: Molybdate transport via diffusion (extracellular to periplasm) | Molybdate [extracellular space] ⇌ Molybdate [periplasm] | several | - | WP_091958745.1 or WP_091961622.1 | -
N2Otex: Nitrious oxide transport via diffusion (extracellular to periplasm) | Nitrous oxide [extracellular space] ⇌ Nitrous oxide [periplasm] | several | - | WP_091961622.1 | -
NACtex: Nicotinic acid transport via diffusion (extracellular to periplasm) | Nicotinate [extracellular space] ⇌ Nicotinate [periplasm] | several | - | WP_091961622.1 | -
NAtex: Sodium transport via diffusion (extracellular to periplasm) | Sodium [extracellular space] ⇌ Sodium [periplasm] | several | - | WP_091958745.1 or WP_091961622.1 | -
NH4tex: Ammonia transport via diffusion (extracellular to periplasm) | Ammonium [extracellular space] ⇌ Ammonium [periplasm] | several | - | WP_091958745.1 or WP_091961622.1 (can also be spontaneous) | -
NI2tex: Nickel transport via diffusion (extracellular to periplasm) | Nickel [extracellular space] ⇌ Nickel [periplasm] | several | - | WP_091958745.1 or WP_091961622.1 | -
NMNtex: NMN transport via diffusion (extracellular to periplasm) | NMN [extracellular space] ⇌ NMN [periplasm] | several | - | WP_091961622.1 | -
NO2tex: Nitrite transport via diffusion (extracellular to periplasm) | Nitrite [extracellular space] ⇌ Nitrite [periplasm] | several | - | WP_091958745.1 or WP_091961622.1 | -
NO3tex: Nitrate transport via diffusion (extracellular to periplasm) | Nitrate [extracellular space] ⇌ Nitrate [periplasm] | several | - | WP_091958745.1 or WP_091961622.1 | -
NOtex: Nitric oxide transport via diffusion (extracellular to periplasm) | Nitric oxide [extracellular space] ⇌ Nitric oxide [periplasm] | several | - | WP_091961622.1 | -
O2tex: Oxygen transport via diffusion (extracellular to periplasm) | O2 [extracellular space] ⇌ O2 [periplasm] | several | - | WP_091961622.1 | -
OCTAtex: Octanoate transport via diffusion (extracellular to periplasm) | Octanoate (n-C8:0) [extracellular space] ⇌ Octanoate (n-C8:0) [periplasm] | several | - | WP_091961622.1 | -
ORNtex: Ornithine transport via diffusion (extracellular to periplasm) | Ornithine [extracellular space] ⇌ Ornithine [periplasm] | several | - | WP_091961622.1 | -
PACALDtex: Phenethylacetaldehyde transport via diffusion (extracellular to periplasm) | Phenylacetaldehyde [extracellular space] ⇌ Phenylacetaldehyde [periplasm] | several | - | WP_091961622.1 | -
PEAMNtex: Phenethylamine transport via diffusion (extracellular to periplasm) | Phenethylamine [extracellular space] ⇌ Phenethylamine [periplasm] | several | - | WP_091961622.1 | -
PItex: Phosphate transport via diffusion (extracellular to periplasm) | Phosphate [extracellular space] ⇌ Phosphate [periplasm] | several | - | WP_091958745.1 or WP_091961622.1 | -
PPALtex: Propanal transport via diffusion (extracellular to periplasm) | Propanal [extracellular space] ⇌ Propanal [periplasm] | several | - | WP_091961622.1 | -
PPAtex: Propionate transport via diffusion | Propionate (n-C3:0) [extracellular space] ⇌ Propionate (n-C3:0) [periplasm] | several | - | WP_091958745.1 or WP_091961622.1 | -
PROGLYtex: L-Prolinylglycine transport via diffusion (extracellular to periplasm) | L-Prolinylglycine [extracellular space] ⇌ L-Prolinylglycine [periplasm] | several | - | WP_091961622.1 | -
PROtex: L-proline transport via diffusion (extracellular to periplasm) | L-Proline [extracellular space] ⇌ L-Proline [periplasm] | several | - | WP_091961622.1 | -
PTRCtex: Putrescine transport via diffusion (extracellular to periplasm) | Putrescine [extracellular space] ⇌ Putrescine [periplasm] | several | - | WP_091961622.1 | -
PYDAMtex: Pyridoxamine transport via diffusion (extracellular) | Pyridoxamine [extracellular space] ⇌ Pyridoxamine [periplasm] | several | - | WP_091961622.1 | -
PYDXNtex: Pyridoxine transport via diffusion (extracellular) | Pyridoxine [extracellular space] ⇌ Pyridoxine [periplasm] | several | - | WP_091961622.1 | -
PYRtex: Pyruvate transport via diffusion (extracellular to periplasm) | Pyruvate [extracellular space] ⇌ Pyruvate [periplasm] | several | - | WP_091958745.1 or WP_091961622.1 | -
QUIN2tex: Quinate transport via diffusion (extracellular to periplasm) | Quinate [extracellular space] ⇌ Quinate [periplasm] | several | - | WP_091961622.1 | -
SERtex: L-serine transport via diffusion (extracellular to periplasm) | L-Serine [extracellular space] ⇌ L-Serine [periplasm] | several | - | WP_091961622.1 | -
SO3tex: Sulfite transport via diffusion (extracellular to periplasm) | Sulfite [extracellular space] ⇌ Sulfite [periplasm] | several | - | WP_091958745.1 or WP_091961622.1 | -
SO4tex: Sulfate transport via diffusion (extracellular to periplasm) | Sulfate [extracellular space] ⇌ Sulfate [periplasm] | several | - | WP_091958745.1 or WP_091961622.1 | -
SUCCtex: Succinate transport via diffusion (extracellular to periplasm) | Succinate [extracellular space] ⇌ Succinate [periplasm] | several | - | WP_091961622.1 | -
SUCRtex: Sucrose transport transport via diffusion (extracellular to periplasm) | Sucrose [extracellular space] ⇌ Sucrose [periplasm] | several | - | WP_091961622.1 | -
TARTRDtex: D-tartrate transport via diffusion (extracellular to periplasm) | D-tartrate [extracellular space] ⇌ D-tartrate [periplasm] | several | - | WP_091961622.1 | -
TAURtex: Taurine transport via diffusion (extracellular to periplasm) | Taurine [extracellular space] ⇌ Taurine [periplasm] | several | - | WP_091958745.1 or WP_091961622.1 | -
THMDtex: Thymidine transport via diffusion (extracellular to periplasm) | Thymidine [extracellular space] ⇌ Thymidine [periplasm] | several | - | WP_091961622.1 | -
THMtex: Thiamine transport via diffusion (extracellular to periplasm) | Thiamin [extracellular space] ⇌ Thiamin [periplasm] | several | - | WP_091961622.1 | -
THRtex: L-threonine transport via diffusion (extracellular to periplasm) | L-Threonine [extracellular space] ⇌ L-Threonine [periplasm] | several | - | WP_091961622.1 | -
TMAOtex: Trimethylamine N-oxide transport via diffusion (extracellular to periplasm) | Trimethylamine N-oxide [extracellular space] ⇌ Trimethylamine N-oxide [periplasm] | several | - | WP_091961622.1 | -
TMAtex: Trimethylamine transport via diffusion (extracellular to periplasm) | Trimethylamine [extracellular space] ⇌ Trimethylamine [periplasm] | several | - | WP_091961622.1 | -
TREtex: Trehalose transport via diffusion (extracellular to periplasm) | Trehalose [extracellular space] ⇌ Trehalose [periplasm] | several | - | WP_091961622.1 | -
TSULtex: Thiosulfate transport via diffusion (extracellular to periplasm) | Thiosulfate [extracellular space] ⇌ Thiosulfate [periplasm] | several | - | WP_091958745.1 or WP_091961622.1 | -
TTRCYCtex: Tetracycline transport via diffusion (extracellular to periplasm) | Tetracycline [extracellular space] ⇌ Tetracycline [periplasm] | several | - | WP_091961622.1 | -
TYRPtex: Phopho-L-tyrosine transport via diffusion (extracellular to periplasm) | Phosphotyrosine [extracellular space] ⇌ Phosphotyrosine [periplasm] | several | - | WP_091961622.1 | -
TYRtex: L-tyrosine transport via diffusion (extracellular to periplasm) | L-Tyrosine [extracellular space] ⇌ L-Tyrosine [periplasm] | several | - | WP_091961622.1 | -
UREAtex: Urea transport via diffusion (extracellular to periplasm) | Urea [extracellular space] ⇌ Urea [periplasm] | several | - | WP_091961622.1 | -
VALtex: L-valine transport via diffusion (extracellular to periplasm) | L-Valine [extracellular space] ⇌ L-Valine [periplasm] | several | - | WP_091958745.1 or WP_091961622.1 | -
XANtex: Xanthine transport via diffusion (extracellular to periplasm) | Xanthine [extracellular space] ⇌ Xanthine [periplasm] | several | - | WP_091961622.1 | -
XMPtex: XMP transport via diffusion (extracellular to periplasm) | Xanthosine 5'-phosphate [extracellular space] ⇌ Xanthosine 5'-phosphate [periplasm] | several | - | WP_091961622.1 | -
XTSNtex: Xanthosine transport via diffusion (extracellular to periplasm) | Xanthosine [extracellular space] ⇌ Xanthosine [periplasm] | several | - | WP_091961622.1 | -
Zn2tex: Zinc (Zn+2) transport via diffusion (extracellular to periplasm) | Zinc [extracellular space] ⇌ Zinc [periplasm] | several | - | WP_091958745.1 or WP_091961622.1 | -